Organism: Flavobacterium alkalisoli. Proteins placed by automatic annotation (unreviewed entries).

Sub-pathway: pyridoxal 5'-phosphate from pyridoxine 5'-phosphate
Step 1 of 1: pyridoxal 5'-phosphate synthase (EC 1.4.3.5). Genes: pdxH (FUA48_14345, A0A5B9FUX4)
  pyridoxine 5'-phosphate + O2 = pyridoxal 5'-phosphate + H2O2 [RHEA:15149]
  pyridoxamine 5'-phosphate + O2 + H2O = pyridoxal 5'-phosphate + H2O2 + NH4(+) [RHEA:15817]

Pathway: pyridoxal 5'-phosphate salvage (cofactor metabolism) in Flavobacterium alkalisoli.
